Organism: Candidatus Pantoea soli. Proteins placed by automatic annotation (unreviewed entries).

Sub-pathway: L-histidine from 5-phospho-alpha-D-ribose 1-diphosphate
Step 1 of 9: ATP phosphoribosyltransferase (EC 2.4.2.17). Genes: hisG (D8B20_10960, A0A518XDU6)
  1-(5-phospho-beta-D-ribosyl)-ATP + diphosphate = 5-phospho-alpha-D-ribose 1-diphosphate + ATP [RHEA:18473]
Step 3 of 9: phosphoribosyl-AMP cyclohydrolase (EC 3.5.4.19); phosphoribosyl-ATP diphosphatase (EC 3.6.1.31). Genes: hisI (D8B20_10995, A0A518XDW6)
  1-(5-phospho-beta-D-ribosyl)-5'-AMP + H2O = 1-(5-phospho-beta-D-ribosyl)-5-[(5-phospho-beta-D-ribosylamino)methylideneamino]imidazole-4-carboxamide [RHEA:20049]
  1-(5-phospho-beta-D-ribosyl)-ATP + H2O = 1-(5-phospho-beta-D-ribosyl)-5'-AMP + diphosphate + H(+) [RHEA:22828]
Step 4 of 9: 1-(5-phosphoribosyl)-5-[(5-phosphoribosylamino)methylideneamino]imidazole-4-carboxamide isomerase (EC 5.3.1.16). Genes: hisA (D8B20_10985, A0A518XDV0)
  1-(5-phospho-beta-D-ribosyl)-5-[(5-phospho-beta-D-ribosylamino)methylideneamino]imidazole-4-carboxamide = 5-[(5-phospho-1-deoxy-D-ribulos-1-ylimino)methylamino]-1-(5-phospho-beta-D-ribosyl)imidazole-4-carboxamide [RHEA:15469]
Step 5 of 9: imidazole glycerol-phosphate synthase (EC 4.3.2.10). Genes: hisF (D8B20_10990, A0A518XDV1)
  5-[(5-phospho-1-deoxy-D-ribulos-1-ylimino)methylamino]-1-(5-phospho-beta-D-ribosyl)imidazole-4-carboxamide + L-glutamine = D-erythro-1-(imidazol-4-yl)glycerol 3-phosphate + 5-amino-1-(5-phospho-beta-D-ribosyl)imidazole-4-carboxamide + L-glutamate + H(+) [RHEA:24793]
Step 5 of 9: imidazole glycerol-phosphate synthase (EC 4.3.2.10); glutaminase (EC 3.5.1.2). Genes: hisH (D8B20_10980, A0A518XDU7)
  5-[(5-phospho-1-deoxy-D-ribulos-1-ylimino)methylamino]-1-(5-phospho-beta-D-ribosyl)imidazole-4-carboxamide + L-glutamine = D-erythro-1-(imidazol-4-yl)glycerol 3-phosphate + 5-amino-1-(5-phospho-beta-D-ribosyl)imidazole-4-carboxamide + L-glutamate + H(+) [RHEA:24793]
  L-glutamine + H2O = L-glutamate + NH4(+) [RHEA:15889]
Step 6 of 9: imidazoleglycerol-phosphate dehydratase (EC 4.2.1.19); histidinol-phosphatase (EC 3.1.3.15). Genes: hisB (D8B20_10975, A0A518XDX6)
  D-erythro-1-(imidazol-4-yl)glycerol 3-phosphate = 3-(imidazol-4-yl)-2-oxopropyl phosphate + H2O [RHEA:11040]
  L-histidinol phosphate + H2O = L-histidinol + phosphate [RHEA:14465]
Step 7 of 9: histidinol-phosphate transaminase (EC 2.6.1.9). Genes: hisC (D8B20_10970, A0A518XE03)
  L-histidinol phosphate + 2-oxoglutarate = 3-(imidazol-4-yl)-2-oxopropyl phosphate + L-glutamate [RHEA:23744]
Step 9 of 9: histidinol dehydrogenase (EC 1.1.1.23). Genes: hisD (D8B20_10965, A0A518XDU3)
  L-histidinol + 2 NAD(+) + H2O = L-histidine + 2 NADH + 3 H(+) [RHEA:20641]

Pathway: L-histidine biosynthesis (amino-acid biosynthesis) in Candidatus Pantoea soli.
